PFKFB3: predicted functional interactions
Reactome functional interaction network. Organism: Homo sapiens.

- PFKFB3 has a predicted functional interaction (classifier score) with PFKFB1 (0.95), PFKFB2 (0.98), PFKFB4 (0.99).